Pathway: DNA replication - Streptomyces lydicus A02
KEGG pathway sld03030
Organism: Streptomyces lydicus A02 (Prokaryotes > Bacteria > Actinomycetota > Streptomyces)
Genes are placed on KEGG's reference pathway by orthology. The organism may not use every step.
Class: Genetic Information Processing > Replication and repair

[Genes]
* T261_6721: hypothetical protein [K02342; EC 2.7.7.7]
* T261_6317: hypothetical protein [K02342; EC 2.7.7.7]
* T261_1985: hypothetical protein [K02342; EC 2.7.7.7]
* T261_6111: DNA polymerase III subunit alpha [K02337; EC 2.7.7.7]
* T261_3846: DNA polymerase III subunit gamma/tau [K02343; EC 2.7.7.7]
* T261_3763: hypothetical protein [K02341; EC 2.7.7.7]
* T261_5504: hypothetical protein [K02340; EC 2.7.7.7]
* T261_4147: DNA polymerase III subunit beta [K02338; EC 2.7.7.7]
* T261_4113: Replicative DNA helicase [K02314; EC 5.6.2.3]
* T261_5629: DNA primase [K02316; EC 2.7.7.101]
* T261_4118: Single-stranded DNA-binding protein 1 [K03111]
* T261_5387: Single-stranded DNA-binding protein 1 [K03111]
* T261_4370: Ribonuclease HI [K03469; EC 3.1.26.4]
* T261_5791: hypothetical protein [K22316; EC 3.1.26.4, 3.1.3.73]
* T261_2268: Ribonuclease HII [K03470; EC 3.1.26.4]
* T261_6182: DNA polymerase I [K02335; EC 2.7.7.7]
* T261_2568: DNA ligase [K01972; EC 6.5.1.2]
